cinnamoyl-CoA biosynthesis

Organism: Solanum melongena
Source: EggplantCyc enzyme list, placed on PMN pathways by enzyme name (computationally predicted pathway/genome database)

Identifier: PWY-6457
Synonyms: (E)-cinnamoyl-CoA biosynthesis; trans-cinnamoyl-coenzyme A biosynthesis; cinnamoyl-CoA biosynthesis
Pathway class: Aromatic Compound Biosynthesis; Cinnamate Biosynthesis
Linked pathways: salicylate -> volatile benzenoid biosynthesis I (ester formation); benzoyl-CoA -> volatile benzenoid biosynthesis I (ester formation)
Evidence in the reference record: experimental
References: PMID 12502351, 12082112, 12511484, 19896942

Summary (from the reference record of this pathway):
General Background (E)-cinnamoyl-CoA and the closely related compound, 4-coumaroyl-CoA are important precursors to a number of compound classes, including phenylpropanoids, flavonoids, and volatile benzenoids in plants and polyketides in plants and bacteria [PMID 12502351, 19258320]. Members of these classes can play many roles, for instance as defense, signaling, pigment, and aroma compounds. About This Pathway Both (E)-cinnamoyl-CoA and 4-coumaroyl-CoA are derived from trans-cinnamate produced from L-phenylalanine by the activity of a phenylalanine ammonia lysase (PAL). Their only structural difference is the presence of a hydroxyl group in the 4-position on the benzene ring. If the hydroxyl group is added directly to trans-cinnamate, then 4-coumaroyl-CoA can be made without a (E)-cinnamoyl-CoA intermediate (see phenylpropanoid biosynthesis, initial reactions and phenylpropanoid biosynthesis). However, as shown in this pathway, trans-cinnamate can be also be a direct substrate for a CoA ligase. In some cases, the (E)-cinnamoyl-CoA generated by this enzyme may be used directly in secondary metabolic pathways (e.g. benzoate biosynthesis I (CoA-dependent, β-oxidative), pinobanksin biosynthesis), however, it may also be used to produce 4-coumaroyl-CoA through a late hydroxylation (e.g. curcuminoid biosynthesis). Although PAL has been well-characterized in plants since its initial discovery in 1961 [PMID 14458851], it wasn't until much later than an enzyme believed to be responsible for catalyzing the second step in this pathway was first identified in bacteria [PMID 12502351]. In plants, the first step in this pathway is often rate limiting, for example, in the production of flavonoids. Therefore, expression levels and activity levels of PAL are often highly regulated and changes are induced by different stresses (rev. in [PMID 17612622], ex. in [PMID 16456646]).

Reactions in order:
1. L-phenylalanine => trans-cinnamate + ammonium (EC 4.3.1.25, 4.3.1.24; PHENYLALANINE-AMMONIA-LYASE-RXN)
   enzyme: phenylalanine ammonia-lyase, encoded by SME2.5_16832.1_G00001.1, SME2.5_16832.1_G00002.1, SME2.5_29581.1_G00001.1, SME2.5_03336.1_G00008.1, SME2.5_00209.1_G00001.1, SME2.5_00864.1_G00009.1, SME2.5_11682.1_G00003.1, SME2.5_11682.1_G00004.1
2. trans-cinnamate + coenzyme A + ATP => (E)-cinnamoyl-CoA + AMP + diphosphate (EC 6.2.1; RXN-2001)
   enzyme: cinnamate:CoA ligase, encoded by SME2.5_00172.1_G00021.1, SME2.5_00172.1_G00023.1, SME2.5_33421.1_G00001.1, SME2.5_00721.1_G00006.1

Genes (12): SME2.5_16832.1_G00001.1, SME2.5_16832.1_G00002.1, SME2.5_29581.1_G00001.1, SME2.5_03336.1_G00008.1, SME2.5_00209.1_G00001.1, SME2.5_00864.1_G00009.1, SME2.5_11682.1_G00003.1, SME2.5_11682.1_G00004.1, SME2.5_00172.1_G00021.1, SME2.5_00172.1_G00023.1, SME2.5_33421.1_G00001.1, SME2.5_00721.1_G00006.1
